A KEGG organism pathway
Organism: Prionailurus bengalensis (leopard cat) (Eukaryotes > Animals > Mammals > Carnivora)
Derived from the reference map by orthology, which does not show that the pathway is active here.

[Interactions and regulation (reference wiring, genes placed by orthology)]
C2 activates 122486797 [C3]/122486798 [C3]/122486799 [C3].
122486797 [C3]/122486798 [C3]/122486799 [C3] activates C3AR1.
C3AR1 indirectly activates NFKB1/RELA.
NFKB1/RELA has lost its interaction with NFKBIA.
NFKB1/RELA induces expression of TNF, IL1B, IL6, IL12A/IL12B and CXCL8/122478799 [IL8].
122478260 [C4] activates 122486797 [C3]/122486798 [C3]/122486799 [C3].
C5 activates C5AR1.
C5AR1 indirectly activates NFKB1/RELA.
CD14 activates TLR4.
TLR4 activates the complex of MYD88 + TIRAP.
Ethanol activates C1QA/C1QB/C1QC.
Ethanol indirectly activates IL17A.
IL17A activates the complex of IL17RA + IL17RC.
The complex of IL17RA + IL17RC indirectly activates NFKBIA.
The complex of LY96 + TLR4 activates TICAM1.
TICAM1 activates the complex of TRAF3 + TRAF6.
MYD88 activates the complex of IRAK1 + IRAK4.
The complex of IRAK1 + IRAK4 activates TRAF6.
TRAF6 activates the complex of MAP3K7 + TAB1 + TAB2.
The complex of MAP3K7 + TAB1 + TAB2 activates CHUK/IKBKB/IKBKG by phosphorylation.
CHUK/IKBKB/IKBKG phosphorylates NFKBIA.
TRAF3 activates the complex of TBK1 + IKBKE.
The complex of TBK1 + IKBKE activates IRF3 by phosphorylation.
IRF3 induces expression of 122474263 [IFNA] group (122474263 [IFNA], 122474291 [IFNA], 122474324 [IFNA], 122474333 [IFNA], 122474338 [IFNA], 122475087 [IFNA]) and IFNB1.
NFKB1/RELA induces expression of 122478797 [CXCL1_2_3]/122478798 [CXCL1_2_3]/122478800 [CXCL1_2_3].
FASLG activates FAS.
FAS activates FADD.
FADD activates CASP8.
CASP8 activates CASP3.
TNF activates TNFRSF1A.
TNFRSF1A activates the complex of FADD + TRADD and the complex of RIPK1 + TRADD.
TNFRSF1A indirectly activates SREBF1.
The complex of FADD + TRADD activates CASP8.
The complex of RIPK1 + TRADD activates the complex of MAP3K7 + TAB3 + TAB2.
The complex of MAP3K7 + TAB3 + TAB2 activates CHUK/IKBKB/IKBKG by phosphorylation.
SREBF1 indirectly activates SREBF1.
SREBF1 induces expression of FASN, ACACA, SCD5/SCD and LPIN2/LPIN3/LPIN1.
TRA2A/TRA2B activates LPIN2/LPIN3/LPIN1.
LPIN2/LPIN3/LPIN1 activates the complex of PPARA + PPARGC1A.
LPIN2/LPIN3/LPIN1 inhibits SREBF1.
The complex of PPARA + PPARGC1A induces expression of CPT1A, ACADVL, ACADM, ACOX3/ACOX1 and FABP1.
ADIPOQ activates ADIPOR2/ADIPOR1.
ADIPOR2/ADIPOR1 indirectly activates Calcium cation.
Calcium cation activates CAMKK2.
CAMKK2 activates PRKAA2 group (PRKAA2, PRKAA1, PRKAB1, PRKAB2, PRKAG1, PRKAG3, PRKAG2) by phosphorylation.
PRKAA2 group activates PPARGC1A and MLYCD by phosphorylation.
PRKAA2 group inhibits ACACB and ACACA by phosphorylation.
PRKAA2 group activates NAD+.
PRKAA2 group indirectly inhibits SREBF1.
NAD+ activates SIRT1.
Ethanol indirectly inhibits ADIPOR2/ADIPOR1 and PRKAA2 group.
Ethanol activates NOX4.
NOX4 activates Reactive oxygen species.
Reactive oxygen species inhibits AKT1/AKT3/AKT2.
Reactive oxygen species activates MAP3K5, MAP2K3/MAP2K6 and MAP3K14.
MAP3K5 activates MAP2K4/MAP2K7.
MAP2K4/MAP2K7 activates MAPK10/MAPK9/MAPK8 by phosphorylation.
AKT1/AKT3/AKT2 activates CTNNB1 by phosphorylation.
AKT1/AKT3/AKT2 inhibits GSK3B by phosphorylation.
GSK3B inhibits CTNNB1 by phosphorylation.
CTNNB1 activates TCF7 group (TCF7, TCF7L1, TCF7L2, LEF1).
TCF7 group induces expression of CCND1.
MAP2K3/MAP2K6 activates MAPK12 group (MAPK12, MAPK11, MAPK14, MAPK13).
MAP3K14 activates CHUK/IKBKB/IKBKG.
NFKBIA has lost its interaction with RELA/NFKB1.
Acetaldehyde indirectly inhibits PRKAA2 group.
Malonyl-CoA inhibits CPT1A/CPT1B/CPT1C.
Reactive oxygen species indirectly inhibits PRKAA2 group.

[Genes]
122478282: alcohol dehydrogenase class-3 [K00121; EC 1.1.1.284, 1.1.1.1]
ALDH2 (122470228): aldehyde dehydrogenase, mitochondrial [K00128; EC 1.2.1.3]
ALDH1B1 (122474487): aldehyde dehydrogenase X, mitochondrial [K00128; EC 1.2.1.3]
ALDH3A2 (122485018): aldehyde dehydrogenase family 3 member A2 isoform X1 [K00128; EC 1.2.1.3]
ALDH16A1 (122494819): aldehyde dehydrogenase family 16 member A1 [K00128; EC 1.2.1.3]
ALDH9A1 (122476213): 4-trimethylaminobutyraldehyde dehydrogenase [K00149; EC 1.2.1.47, 1.2.1.3]
ACOX3 (122479094): peroxisomal acyl-coenzyme A oxidase 3 isoform X1 [K00232; EC 1.3.3.6]
ACOX1 (122486103): peroxisomal acyl-coenzyme A oxidase 1 isoform X1 [K00232; EC 1.3.3.6]
ACADM (122480651): medium-chain specific acyl-CoA dehydrogenase, mitochondrial [K00249; EC 1.3.8.7]
SCD5 (122478722): stearoyl-CoA desaturase 5 isoform X1 [K00507; EC 1.14.19.1]
SCD (122493138): stearoyl-CoA desaturase [K00507; EC 1.14.19.1]
FASN (122485977): fatty acid synthase [K00665; EC 2.3.1.85]
C2 (122478264): complement C2 isoform X1 [K01332; EC 3.4.21.43]
MLYCD (122494530): malonyl-CoA decarboxylase, mitochondrial [K01578; EC 4.1.1.9]
ACACB (122470345): acetyl-CoA carboxylase 2 isoform X1 [K01946; EC 6.4.1.2, 6.3.4.14, 2.1.3.15]
CTNNB1 (122492117): catenin beta-1 [K02105]
CASP3 (122470647): caspase-3 isoform X1 [K02187; EC 3.4.22.56]
FADD (122484102): FAS-associated death domain protein [K02373]
NFKB1 (122478010): nuclear factor NF-kappa-B p105 subunit isoform X1 [K02580]
TCF7 (122487396): LOW QUALITY PROTEIN: transcription factor 7 [K02620]
RIPK1 (122489292): receptor-interacting serine/threonine-protein kinase 1 [K02861; EC 2.7.11.1]
GSK3B (122491479): glycogen synthase kinase-3 beta isoform X1 [K03083; EC 2.7.11.26]
TNF (122478253): tumor necrosis factor [K03156]
TNFRSF1A (122473857): tumor necrosis factor receptor superfamily member 1A [K03158]
TRADD (122494374): tumor necrosis factor receptor type 1-associated DEATH domain protein [K03171]
TRAF3 (122469573): TNF receptor-associated factor 3 isoform X1 [K03174]
TRAF6 (122483712): TNF receptor-associated factor 6 [K03175; EC 2.3.2.27]
C1QA (122480073): complement C1q subcomponent subunit A [K03986]
C1QB (122480075): complement C1q subcomponent subunit B [K03987]
C1QC (122480074): complement C1q subcomponent subunit C [K03988]
122478260: complement C4-A-like isoform X1 [K03989]
122486797: LOW QUALITY PROTEIN: complement C3-like [K03990]
122486798: complement C3-like [K03990]
122486799: complement C3-like [K03990]
C5 (122474340): complement C5 [K03994]
C3AR1 (122473844): C3a anaphylatoxin chemotactic receptor [K04009]
C5AR1 (122493874): C5a anaphylatoxin chemotactic receptor 1 [K04010]
FASLG (122476073): tumor necrosis factor ligand superfamily member 6 [K04389]
FAS (122492668): tumor necrosis factor receptor superfamily member 6 isoform X1 [K04390]
CD14 (122488155): monocyte differentiation antigen CD14 [K04391]
CASP8 (122481641): caspase-8 [K04398; EC 3.4.22.61]
TAB1 (122472775): TGF-beta-activated kinase 1 and MAP3K7-binding protein 1 isoform X1 [K04403]
TAB2 (122490077): TGF-beta-activated kinase 1 and MAP3K7-binding protein 2 [K04404]
MAP3K5 (122490389): mitogen-activated protein kinase kinase kinase 5 isoform X1 [K04426; EC 2.7.11.25]
MAP3K7 (122489770): mitogen-activated protein kinase kinase kinase 7 isoform X1 [K04427; EC 2.7.11.25]
MAP2K4 (122484971): dual specificity mitogen-activated protein kinase kinase 4 [K04430; EC 2.7.12.2]
MAP2K7 (122488616): dual specificity mitogen-activated protein kinase kinase 7 isoform X1 [K04431; EC 2.7.12.2]
MAP2K3 (122485071): dual specificity mitogen-activated protein kinase kinase 3 [K04432; EC 2.7.12.2]
MAP2K6 (122485830): dual specificity mitogen-activated protein kinase kinase 6 isoform X1 [K04433; EC 2.7.12.2]
MAPK10 (122478691): mitogen-activated protein kinase 10 isoform X1 [K04440; EC 2.7.11.24]
MAPK9 (122485896): mitogen-activated protein kinase 9 isoform X1 [K04440; EC 2.7.11.24]
MAPK8 (122492960): mitogen-activated protein kinase 8 isoform X1 [K04440; EC 2.7.11.24]
MAPK12 (122472987): mitogen-activated protein kinase 12 [K04441; EC 2.7.11.24]
MAPK11 (122472989): mitogen-activated protein kinase 11 isoform X1 [K04441; EC 2.7.11.24]
MAPK14 (122490348): mitogen-activated protein kinase 14 isoform X1 [K04441; EC 2.7.11.24]
MAPK13 (122490350): mitogen-activated protein kinase 13 isoform X1 [K04441; EC 2.7.11.24]
AKT1 (122469592): RAC-alpha serine/threonine-protein kinase isoform X1 [K04456; EC 2.7.11.1]
AKT3 (122476061): RAC-gamma serine/threonine-protein kinase isoform X1 [K04456; EC 2.7.11.1]
AKT2 (122494042): RAC-beta serine/threonine-protein kinase isoform X1 [K04456; EC 2.7.11.1]
MAP3K14 (122485712): mitogen-activated protein kinase kinase kinase 14 [K04466; EC 2.7.11.25]
CHUK (122493134): inhibitor of nuclear factor kappa-B kinase subunit alpha isoform X1 [K04467; EC 2.7.11.10]
TCF7L1 (122497097): transcription factor 7-like 1 isoform X1 [K04490]
TCF7L2 (122493255): transcription factor 7-like 2 isoform X1 [K04491]
LEF1 (122477660): lymphoid enhancer-binding factor 1 isoform X1 [K04492]
CCND1 (122484101): G1/S-specific cyclin-D1 [K04503]
IL1B (122497169): interleukin-1 beta [K04519]
MYD88 (122492160): myeloid differentiation primary response protein MyD88 [K04729]
IRAK1 (122477987): interleukin-1 receptor-associated kinase 1 isoform X1 [K04730; EC 2.7.11.1]
IRAK4 (122473209): interleukin-1 receptor-associated kinase 4 isoform X1 [K04733; EC 2.7.11.1]
NFKBIA (122469008): NF-kappa-B inhibitor alpha [K04734]
RELA (122484468): transcription factor p65 [K04735]
IL17RA (122473877): interleukin-17 receptor A isoform X1 [K05164]
IL17RC (122487483): interleukin 17 receptor C [K05166]
122496285: lipopolysaccharide-binding protein-like [K05399]
LY96 (122495497): lymphocyte antigen 96 [K05400]
TIRAP (122483129): toll-interleukin 1 receptor (TIR) domain-containing adaptor protein [K05403]
IL6 (122487989): interleukin-6 [K05405]
IL12A (122491789): interleukin-12 subunit alpha [K05406]
TBK1 (122473944): serine/threonine-protein kinase TBK1 isoform X1 [K05410; EC 2.7.11.10]
IRF3 (122493856): interferon regulatory factor 3 isoform X1 [K05411]
122474263: interferon alpha-like [K05414]
122474291: interferon alpha-like [K05414]
122474324: interferon alpha-like [K05414]
122474333: interferon alpha [K05414]
122474338: interferon alpha-like [K05414]
122475087: interferon alpha-2-like [K05414]
IFNB1 (122474874): interferon beta [K05415]
IL12B (122493041): interleukin-12 subunit beta [K05425]
IL17A (122488951): interleukin 17A [K05489]
122478797: C-X-C motif chemokine 1/2/3 [K05505]
122478798: C-X-C motif chemokine 1/2/3 [K05505]
122478800: C-X-C motif chemokine 1/2/3 [K05505]
TICAM1 (122486740): TIR domain-containing adapter molecule 1 [K05842]
SREBF1 (122485049): sterol regulatory element-binding protein 1 isoform X1 [K07197]
PRKAA2 (122480559): LOW QUALITY PROTEIN: 5'-AMP-activated protein kinase catalytic subunit alpha-2 [K07198; EC 2.7.11.31]
PRKAA1 (122494291): 5'-AMP-activated protein kinase catalytic subunit alpha-1 isoform X1 [K07198; EC 2.7.11.31]
PRKAB1 (122470293): 5'-AMP-activated protein kinase, regulatory beta subunit [K07199]
PRKAB2 (122481043): 5'-AMP-activated protein kinase, regulatory beta subunit [K07199]
PRKAG1 (122472348): 5'-AMP-activated protein kinase, regulatory gamma subunit [K07200]
PRKAG3 (122481781): 5'-AMP-activated protein kinase, regulatory gamma subunit [K07200]
PRKAG2 (122488550): 5'-AMP-activated protein kinase, regulatory gamma subunit [K07200]
FOXO1 (122481792): forkhead box protein O1 [K07201]
PPARGC1A (122478997): alpha peroxisome proliferator-activated receptor gamma coactivator 1-alpha [K07202]
IKBKB (122472994): inhibitor of nuclear factor kappa-B kinase subunit beta isoform X1 [K07209; EC 2.7.11.10]
IKBKG (122477442): NF-kappa-B essential modulator isoform X1 [K07210]
IKBKE (122476520): inhibitor of nuclear factor kappa-B kinase subunit epsilon isoform X1 [K07211; EC 2.7.11.10]
PPARA (122472913): peroxisome proliferator-activated receptor alpha [K07294]
ADIPOQ (122491627): adiponectin isoform X1 [K07296]
ADIPOR2 (122473242): adiponectin receptor [K07297]
ADIPOR1 (122476010): adiponectin receptor [K07297]
CAMKK2 (122470201): calcium/calmodulin-dependent protein kinase kinase 2 isoform X1 [K07359; EC 2.7.11.17]
122493427: cytochrome P450 2E1 [K07415; EC 1.14.14.-]
FABP1 (122497148): fatty acid-binding protein 1, liver [K08750]
CPT1A (122484087): carnitine O-palmitoyltransferase 1, liver isoform [K08765; EC 2.3.1.21]
FOXO3 (122489838): forkhead box protein O3 [K09408]
ACADVL (122484852): very long-chain specific acyl-CoA dehydrogenase, mitochondrial isoform X1 [K09479; EC 1.3.8.9]
122478799: C-X-C motif chemokine 15-like [K10030]
CXCL8 (122478804): interleukin-8 [K10030]
TLR4 (122475419): toll-like receptor 4 isoform X1 [K10160]
ACACA (122485265): acetyl-CoA carboxylase 1 isoform X1 [K11262; EC 6.4.1.2, 6.3.4.14, 2.1.3.15]
SIRT1 (122492811): NAD-dependent protein deacetylase sirtuin-1 isoform X1 [K11411; EC 2.3.1.286]
TAB3 (122477640): TAK1-binding protein 3 [K12793]
TRA2A (122488000): transformer-2 protein homolog alpha [K12897]
TRA2B (122491641): transformer-2 protein homolog beta isoform X1 [K12897]
122478263: alcohol dehydrogenase E chain isoform X1 [K13951; EC 1.1.1.1]
ADH4 (122478275): all-trans-retinol dehydrogenase [NAD(+)] ADH4 [K13980; EC 1.1.1.1]
ALDH7A1 (122486911): alpha-aminoadipic semialdehyde dehydrogenase [K14085; EC 1.2.1.31, 1.2.1.8, 1.2.1.3]
LPIN2 (122470597): phosphatidate phosphatase LPIN2 isoform X1 [K15728; EC 3.1.3.4]
LPIN3 (122496265): phosphatidate phosphatase LPIN3 isoform X1 [K15728; EC 3.1.3.4]
LPIN1 (122497459): phosphatidate phosphatase LPIN1 isoform X1 [K15728; EC 3.1.3.4]
CPT1B (122473006): carnitine O-palmitoyltransferase 1, muscle isoform isoform X1 [K19523; EC 2.3.1.21]
CPT1C (122493850): carnitine O-palmitoyltransferase 1, brain isoform isoform X1 [K19524; EC 2.3.1.21]
NOX4 (122483227): NADPH oxidase 4 [K21423; EC 1.6.3.-]

The pathway described above: Alcoholic liver disease - Prionailurus bengalensis (leopard cat)
KEGG pathway pbg04936
Class: Human Diseases > Endocrine and metabolic disease

Alcoholic liver disease (ALD) refers to the damages to the liver and its functions due to alcohol overconsumption. It ranges from simple steatosis to steatohepatitis, cirrhosis, and even hepatocellular carcinoma. Alcohol consumption promotes liver inflammation by increasing the translocation of gut-derived endotoxins to the portal circulation and activating Kupffer cells to produce TNF-alpha through the LPS/Toll like receptor (TLR) 4 pathways. TNF-alpha induces hepatocellular damage. When alcohol intake is chronic and heavy, steatosis is caused via generation of acetaldehyde, reactive oxygen species (ROS) and ER stress. ROS inhibits key hepatic transcriptional regulators such as AMP-activated kinase (AMPK) and peroxisome proliferator-activated receptor alpha (PPAR-alpha), which are responsible for fatty acid oxidation and export via ACC and CPT-1. The blockade of AMPK also leads to overexpression of SREBP-1, resulting in an increase of de novo lipogenesis. Moreover, excessive intracellular ROS production induced by ethanol and its metabolite have a critical role in ethanol-induced apoptosis, which may be the critical process in the exacerbation of ALD. It is inferred that the apoptotic signal derived from ROS that was produced by NOX, is mainly transduced through the JNK and p38 MAPK pathways.
